Tryptophan metabolism - Gemella haemolysans
KEGG pathway gha00380
Organism: Gemella haemolysans (Prokaryotes > Bacteria > Bacilli > Gemella)
Projected from a reference pathway through KEGG orthologs, so not all of it need apply to this organism.
Only part of this genome's gene assignments is listed here.
Class: Metabolism > Amino acid metabolism

## Reactions
  (Indol-3-yl)acetamide => Indole-3-acetate. (Indol-3-yl)acetamide + H2O <=> Indole-3-acetate + Ammonia (R03096, EC 3.5.1.4). Catalysed by amidase: gatA_2 (NCTC10459_00365).
  2-Oxoadipate => Glutaryl-CoA. 2-Oxoadipate + CoA + NAD+ <=> Glutaryl-CoA + CO2 + NADH + H+ (R01933, EC 1.2.1.-). Catalysed by dihydrolipoyl dehydrogenase: NCTC10459_01424.
  Acetoacetyl-CoA => Acetyl-CoA. 2 Acetyl-CoA <=> CoA + Acetoacetyl-CoA (R00238, EC 2.3.1.9). Catalysed by acetyl-CoA C-acetyltransferase: thlA (NCTC10459_01679).
